Organism: Acer truncatum
Source: MapMan bin assignment (PLAZA 5.0)

Genes assigned to this bin (2):
- Atru.chr6.2747
- Atru.chr9.2370

MapMan bin: Protein translocation > nucleus > nucleocytoplasmic transport > cargo receptor activities > transport karyopherin (TNPO3)
Identifier: 23.5.1.2.15
Parent bin: Protein translocation > nucleus > nucleocytoplasmic transport > cargo receptor activities
